# Secondary metabolism > phenolics > flavonoid biosynthesis > chalcones > chalcone synthase activity > regulatory substrate adaptor of SCF ubiquitin ligase (KFB-CHS)

Organism: Solanum tuberosum
Source: MapMan bin assignment (PLAZA 5.0)

Genes assigned to this bin (1):
- LOC102585076 (F-box/kelch-repeat protein At1g23390)

Identifier: 9.2.2.2.1.2
Parent bin: Secondary metabolism > phenolics > flavonoid biosynthesis > chalcones > chalcone synthase activity
